MapMan bin: Plant reproduction > fertilization > pollen tube guidance > regulatory protein (GEX3)
Species: Zea mays
Database: MapMan bin assignment (MapMan store resource 537)
Identifier: 28.3.1.1
Parent bin: Plant reproduction > fertilization > pollen tube guidance

Genes assigned to this bin (1):
- LOC103651584 (protein GAMETE EXPRESSED 3)
